MapMan bin: Polyamine metabolism > polyamine degradation > FAD-dependent polyamine oxidase activities > peroxisomal polyamine oxidase (PAO2/3/4)
Species: Zostera marina
Database: MapMan bin assignment (PLAZA 5.0)
Identifier: 8.5.2.2
Parent bin: Polyamine metabolism > polyamine degradation > FAD-dependent polyamine oxidase activities

Genes assigned to this bin (2):
- Zosma03g23590
- Zosma05g23170
